Two-component system - Micrococcus sp. KBS0714
KEGG pathway mick02020
Organism: Micrococcus sp. KBS0714 (Prokaryotes > Bacteria > Actinomycetota > Micrococcus)
Genes are placed on KEGG's reference pathway by orthology. The organism may not use every step.
Class: Environmental Information Processing > Signal transduction

## Interactions and regulation (reference wiring, genes placed by orthology)
Key: -> activation, -| inhibition, => induced expression, =| repressed expression, --- binding, -+- dissociation, ..> indirect effect, -/- lost interaction, ... state change.
Orthophosphate is linked to B1A86_00001580 [senX3] (relation type not given)
B1A86_00001580 [senX3] -> B1A86_00001585 [regX3] (phosphorylation)
B1A86_00001585 [regX3] => pstS; B1A86_00001580 [senX3]
B1A86_00001855 [desK] -> B1A86_00001850 [desR] (phosphorylation)
B1A86_00007335 [mtrB] -> B1A86_00007340 [mtrA] (phosphorylation)
B1A86_00007340 [mtrA] => dnaA

## Genes
B1A86_00009785: alkaline phosphatase [K01113; EC 3.1.3.1]
B1A86_00007885: alkaline phosphatase [K01113; EC 3.1.3.1]
B1A86_00001580: two-component sensor histidine kinase [K07768; EC 2.7.13.3]
B1A86_00001585: response regulator transcription factor [K07776]
pstS (B1A86_00000530): phosphate ABC transporter substrate-binding protein PstS [K02040]
B1A86_00000145: tripartite tricarboxylate transporter permease [K07793]
B1A86_00000135: tripartite tricarboxylate transporter substrate binding protein [K07795]
B1A86_00005655: heme A synthase [K02259; EC 1.17.99.9]
B1A86_00007405: PDZ domain-containing protein [K08372; EC 3.4.21.-]
B1A86_00007335: HAMP domain-containing histidine kinase [K07654; EC 2.7.13.3]
B1A86_00007340: response regulator transcription factor [K07670]
dnaA (B1A86_00000005): chromosomal replication initiator protein DnaA [K02313]
B1A86_00008395: M15 family metallopeptidase [K07260; EC 3.4.17.14]
B1A86_00003335: CoA ester lyase [K01644; EC 4.1.3.34]
B1A86_00000150: CoA ester lyase [K01644; EC 4.1.3.34]
B1A86_00009895: CoA ester lyase [K01644; EC 4.1.3.34]
B1A86_00001855: histidine kinase [K07778; EC 2.7.13.3]
B1A86_00001850: response regulator transcription factor [K07693]
B1A86_00003660: CpaF family protein [K02283; EC 7.4.2.8]
B1A86_00009110: pilus assembly protein CpaF [K02283; EC 7.4.2.8]
B1A86_00003665: type II secretion system protein F [K12510]
B1A86_00009105: secretion system protein F [K12510]
B1A86_00003670: type II secretion system F family protein [K12511]
glnA (B1A86_00006655): type I glutamate--ammonia ligase [K01915; EC 6.3.1.2]
glnA (B1A86_00006670): type I glutamate--ammonia ligase [K01915; EC 6.3.1.2]
B1A86_00009680: acetyl-CoA C-acetyltransferase [K00626; EC 2.3.1.9]
B1A86_00010205: acetyl-CoA C-acetyltransferase [K00626; EC 2.3.1.9]
B1A86_00003710: acetyl-CoA C-acetyltransferase [K00626; EC 2.3.1.9]
B1A86_00005790: acetyl-CoA C-acetyltransferase [K00626; EC 2.3.1.9]
B1A86_00007030: cation:dicarboxylase symporter family transporter [K11103]
B1A86_00009155: Crp/Fnr family transcriptional regulator [K10914]
glsA (B1A86_00010875): glutaminase A [K01425; EC 3.5.1.2]
B1A86_00002020: cyclic nucleotide-binding domain-containing protein [K01425; EC 3.5.1.2]
glsA (B1A86_00003205): glutaminase A [K01425; EC 3.5.1.2]
B1A86_00006555: cytochrome ubiquinol oxidase subunit I [K00425; EC 7.1.1.7]
cydB (B1A86_00006550): cytochrome d ubiquinol oxidase subunit II [K00426; EC 7.1.1.7]
B1A86_00002660: hypothetical protein [K25307; EC 3.1.3.48]
B1A86_00000410: low molecular weight phosphotyrosine protein phosphatase [K25307; EC 3.1.3.48]
B1A86_00002630: phosphotyrosine protein phosphatase [K25307; EC 3.1.3.48]
B1A86_00004470: UDP-N-acetylglucosamine 2-epimerase (non-hydrolyzing) [K01791; EC 5.1.3.14]
wecC (B1A86_00004410): UDP-N-acetyl-D-mannosamine dehydrogenase [K02472; EC 1.1.1.336]
